Folate transport and metabolism - Silene latifolia (white campion)
KEGG pathway slaf04981
Organism: Silene latifolia (white campion) (Eukaryotes > Plants > Eudicots > Pink family)
Derived from the reference map by orthology, which does not show that the pathway is active here.
Only part of this genome's gene assignments is listed here.
Class: Organismal Systems > Digestive system

Genes:
141592214: ABC transporter G family member 20-like [K05681]
141592418: ABC transporter G family member 25 [K05681]
141594341: ABC transporter G family member 14-like [K05681]
141594772: ABC transporter G family member 1-like [K05681]
141594774: ABC transporter G family member 1-like [K05681]
141594775: ABC transporter G family member 1-like [K05681]
141594781: ABC transporter G family member 1-like [K05681]
141598806: ABC transporter G family member 21 [K05681]
141600025: ABC transporter G family member 6-like [K05681]
141605047: ABC transporter G family member 23 [K05681]
141605665: ABC transporter G family member 11 [K05681]
141606647: ABC transporter G family member 22 isoform X1 [K05681]
141607131: ABC transporter G family member 1-like [K05681]
141607179: ABC transporter G family member 1-like [K05681]
141607604: ABC transporter G family member 14-like [K05681]
141607876: ABC transporter G family member 1-like [K05681]
141619284: ABC transporter G family member 15-like isoform X1 [K05681]
141619285: ABC transporter G family member 15-like [K05681]
141623234: ABC transporter G family member 1-like [K05681]
141623359: ABC transporter G family member 5 [K05681]
141623379: ABC transporter G family member 7 [K05681]
141631172: ABC transporter G family member 5-like [K05681]
141640241: ABC transporter G family member 1-like [K05681]
141645859: ABC transporter G family member 9-like [K05681]
141646952: ABC transporter G family member 9-like [K05681]
141652981: ABC transporter G family member 4-like [K05681]
141656350: ABC transporter G family member 10 [K05681]
141656929: ABC transporter G family member 26 [K05681]
